Pathway: Citrate cycle (TCA cycle) - Naegleria gruberi
KEGG pathway ngr00020
Organism: Naegleria gruberi (Eukaryotes > Protists > Heterolobosea > Tetramitia)
Projected from a reference pathway through KEGG orthologs, so not all of it need apply to this organism.
Class: Metabolism > Carbohydrate metabolism

The citrate cycle (TCA cycle, Krebs cycle) is an important aerobic pathway for the final steps of the oxidation of carbohydrates and fatty acids. The cycle starts with acetyl-CoA, the activated form of acetate, derived from glycolysis and pyruvate oxidation for carbohydrates and from beta oxidation of fatty acids. The two-carbon acetyl group in acetyl-CoA is transferred to the four-carbon compound of oxaloacetate to form the six-carbon compound of citrate. In a series of reactions two carbons in citrate are oxidized to CO2 and the reaction pathway supplies NADH for use in the oxidative phosphorylation and other metabolic processes. The pathway also supplies important precursor metabolites including 2-oxoglutarate. At the end of the cycle the remaining four-carbon part is transformed back to oxaloacetate. According to the genome sequence data, many organisms seem to lack genes for the full cycle, but contain genes for specific segments.

Citrate cycle, first carbon oxidation, oxaloacetate => 2-oxoglutarate (module M00010, complete in this genome)
(1) Oxaloacetate + Acetyl-CoA <=> Citrate. Citrate + CoA <=> Acetyl-CoA + H2O + Oxaloacetate (R00351, EC 2.3.3.1). Catalysed by citrate synthase: NAEGRDRAFT_38914, NAEGRDRAFT_54230, NAEGRDRAFT_82269.
(2) Citrate <=> Isocitrate. Citrate <=> cis-Aconitate + H2O (R01325, EC 4.2.1.3). Catalysed by aconitate hydratase: NAEGRDRAFT_38693, NAEGRDRAFT_59586, NAEGRDRAFT_78042. Then: Isocitrate <=> cis-Aconitate + H2O (R01900, EC 4.2.1.3). Catalysed by aconitate hydratase: NAEGRDRAFT_38693, NAEGRDRAFT_59586, NAEGRDRAFT_78042. Alternatively: Citrate <=> Isocitrate (R01324, EC 4.2.1.3). Catalysed by aconitate hydratase: NAEGRDRAFT_38693, NAEGRDRAFT_59586, NAEGRDRAFT_78042.
(3) Isocitrate => 2-Oxoglutarate. Isocitrate + NADP+ <=> Oxalosuccinate + NADPH + H+ (R01899, EC 1.1.1.42). Catalysed by isocitrate dehydrogenase: NAEGRDRAFT_82731. Then: Oxalosuccinate <=> 2-Oxoglutarate + CO2 (R00268, EC 1.1.1.42). Catalysed by isocitrate dehydrogenase: NAEGRDRAFT_82731. Alternatively: Isocitrate + NADP+ <=> 2-Oxoglutarate + CO2 + NADPH + H+ (R00267, EC 1.1.1.42). Catalysed by isocitrate dehydrogenase: NAEGRDRAFT_82731. Alternatively: Isocitrate + NAD+ <=> 2-Oxoglutarate + CO2 + NADH + H+ (R00709, EC 1.1.1.41). Catalysed by isocitrate dehydrogenase (NAD+): NAEGRDRAFT_70009, NAEGRDRAFT_80807.

Pyruvate oxidation, pyruvate => acetyl-CoA (module M00307, complete in this genome)
(1) Pyruvate + Thiamin diphosphate => 2-(alpha-Hydroxyethyl)thiamine diphosphate. Pyruvate + Thiamin diphosphate <=> 2-(alpha-Hydroxyethyl)thiamine diphosphate + CO2 (R00014, EC 1.2.4.1). Catalysed by pyruvate dehydrogenase E1 component subunit alpha: NAEGRDRAFT_56281; pyruvate dehydrogenase E1 component subunit beta: NAEGRDRAFT_39315.
(2) 2-(alpha-Hydroxyethyl)thiamine diphosphate + Enzyme N6-(lipoyl)lysine <=> [Dihydrolipoyllysine-residue acetyltransferase] S-acetyldihydrolipoyllysine + Thiamin diphosphate (R03270, EC 1.2.4.1). Catalysed by pyruvate dehydrogenase E1 component subunit alpha: NAEGRDRAFT_56281; pyruvate dehydrogenase E1 component subunit beta: NAEGRDRAFT_39315.
(3) [Dihydrolipoyllysine-residue acetyltransferase] S-acetyldihydrolipoyllysine <=> Acetyl-CoA + Enzyme N6-(dihydrolipoyl)lysine. Acetyl-CoA + Enzyme N6-(dihydrolipoyl)lysine <=> CoA + [Dihydrolipoyllysine-residue acetyltransferase] S-acetyldihydrolipoyllysine (R02569, EC 2.3.1.12). Catalysed by pyruvate dehydrogenase E2 component (dihydrolipoyllysine-residue acetyltransferase): NAEGRDRAFT_38032.
  Alternative to steps 1-3: Pyruvate => Acetyl-CoA. Pyruvate + CoA + NAD+ <=> Acetyl-CoA + CO2 + NADH + H+ (R00209, EC 1.2.1.104). Catalysed by pyruvate dehydrogenase E1 component subunit alpha: NAEGRDRAFT_56281; pyruvate dehydrogenase E1 component subunit beta: NAEGRDRAFT_39315; dihydrolipoyl dehydrogenase: NAEGRDRAFT_38237; pyruvate dehydrogenase E2 component (dihydrolipoyllysine-residue acetyltransferase): NAEGRDRAFT_38032.
(4) Enzyme N6-(dihydrolipoyl)lysine <=> Enzyme N6-(lipoyl)lysine. Enzyme N6-(dihydrolipoyl)lysine + NAD+ <=> Enzyme N6-(lipoyl)lysine + NADH + H+ (R07618, EC 1.8.1.4). Catalysed by dihydrolipoyl dehydrogenase: NAEGRDRAFT_38237.

Citrate cycle (TCA cycle, Krebs cycle) (module M00009, partly present)
(1) Acetyl-CoA + Oxaloacetate <=> Citrate. Reaction R00351 (NAEGRDRAFT_38914, NAEGRDRAFT_54230, NAEGRDRAFT_82269), as in step 1 of module M00010.
(2) Citrate <=> Isocitrate. Reaction R01325 (NAEGRDRAFT_38693, NAEGRDRAFT_59586, NAEGRDRAFT_78042), as in step 2 of module M00010. Then: Reaction R01900 (NAEGRDRAFT_38693, NAEGRDRAFT_59586, NAEGRDRAFT_78042), as in step 2 of module M00010. Alternatively: Reaction R01324 (NAEGRDRAFT_38693, NAEGRDRAFT_59586, NAEGRDRAFT_78042), as in step 2 of module M00010.
(3) Isocitrate => 2-Oxoglutarate. Reaction R01899 (NAEGRDRAFT_82731), as in step 3 of module M00010. Then: Reaction R00268 (NAEGRDRAFT_82731), as in step 3 of module M00010. Alternatively: Reaction R00267 (NAEGRDRAFT_82731), as in step 3 of module M00010. Alternatively: Reaction R00709 (NAEGRDRAFT_70009, NAEGRDRAFT_80807), as in step 3 of module M00010.
(4) 2-Oxoglutarate + Enzyme N6-(lipoyl)lysine => [Dihydrolipoyllysine-residue succinyltransferase] S-succinyldihydrolipoyllysine. 2-Oxoglutarate + Thiamin diphosphate <=> 3-Carboxy-1-hydroxypropyl-ThPP + CO2 (R00621, EC 1.2.4.2). Catalysed by 2-oxoglutarate dehydrogenase E1 component: NAEGRDRAFT_37962. Then: 3-Carboxy-1-hydroxypropyl-ThPP + Enzyme N6-(lipoyl)lysine <=> [Dihydrolipoyllysine-residue succinyltransferase] S-succinyldihydrolipoyllysine + Thiamin diphosphate (R03316, EC 1.2.4.2). Catalysed by 2-oxoglutarate dehydrogenase E1 component: NAEGRDRAFT_37962. Alternatively: 2-Oxoglutarate + Enzyme N6-(lipoyl)lysine <=> [Dihydrolipoyllysine-residue succinyltransferase] S-succinyldihydrolipoyllysine + CO2 (R01700, EC 1.2.4.2). Catalysed by 2-oxoglutarate dehydrogenase E1 component: NAEGRDRAFT_37962.
(5) [Dihydrolipoyllysine-residue succinyltransferase] S-succinyldihydrolipoyllysine <=> Succinyl-CoA + Enzyme N6-(dihydrolipoyl)lysine. Succinyl-CoA + Enzyme N6-(dihydrolipoyl)lysine <=> CoA + [Dihydrolipoyllysine-residue succinyltransferase] S-succinyldihydrolipoyllysine (R02570, EC 2.3.1.61). Catalysed by 2-oxoglutarate dehydrogenase E2 component (dihydrolipoamide succinyltransferase): NAEGRDRAFT_55595.
(6) Enzyme N6-(dihydrolipoyl)lysine <=> Enzyme N6-(lipoyl)lysine. Reaction R07618 (NAEGRDRAFT_38237), as in step 4 of module M00307.
(7) Succinyl-CoA <=> Succinate. GTP + Succinate + CoA <=> GDP + Orthophosphate + Succinyl-CoA (R00432, EC 6.2.1.4). Catalysed by succinyl-CoA synthetase alpha subunit: NAEGRDRAFT_29455; succinyl-CoA synthetase beta subunit: NAEGRDRAFT_76494, NAEGRDRAFT_79109, NAEGRDRAFT_83245. Alternatively: ITP + Succinate + CoA <=> IDP + Orthophosphate + Succinyl-CoA (R00727, EC 6.2.1.4). Catalysed by succinyl-CoA synthetase alpha subunit: NAEGRDRAFT_29455; succinyl-CoA synthetase beta subunit: NAEGRDRAFT_76494, NAEGRDRAFT_79109, NAEGRDRAFT_83245.
(8) Succinate <=> Fumarate. Quinone + Succinate <=> Hydroquinone + Fumarate (R02164, EC 1.3.5.1). Catalysed by succinate dehydrogenase (ubiquinone) flavoprotein subunit: NAEGRDRAFT_83231.
(9) Fumarate <=> (S)-Malate. (S)-Malate <=> Fumarate + H2O (R01082, EC 4.2.1.2). Catalysed by fumarate hydratase, class I: NAEGRDRAFT_34693; fumarate hydratase, class II: NAEGRDRAFT_83307.
(10) (S)-Malate <=> Oxaloacetate. (S)-Malate + NAD+ <=> Oxaloacetate + NADH + H+ (R00342, EC 1.1.1.37). Catalysed by malate dehydrogenase: NAEGRDRAFT_60960, NAEGRDRAFT_77259; malate dehydrogenase: NAEGRDRAFT_83065.

Further reactions
  Oxaloacetate => Phosphoenolpyruvate. ATP + Oxaloacetate <=> ADP + Phosphoenolpyruvate + CO2 (R00341, EC 4.1.1.49). Catalysed by phosphoenolpyruvate carboxykinase (ATP): NAEGRDRAFT_38463.
  Pyruvate => Oxaloacetate. ATP + Pyruvate + HCO3- <=> ADP + Orthophosphate + Oxaloacetate (R00344, EC 6.4.1.1). Catalysed by pyruvate carboxylase: NAEGRDRAFT_82148.

Other genes on the map
  NAEGRDRAFT_78558: dihydrolipoamide acyltransferase [K13997]

Compounds on the reference map, across all species
Pyruvate; Acetyl-CoA; 2-Oxoglutarate; Oxaloacetate; Succinate; Thiamin diphosphate; Phosphoenolpyruvate; Succinyl-CoA; Fumarate; (S)-Malate; Citrate; Isocitrate; cis-Aconitate; 2-(alpha-Hydroxyethyl)thiamine diphosphate; Oxalosuccinate; 3-Carboxy-1-hydroxypropyl-ThPP; Enzyme N6-(lipoyl)lysine; Enzyme N6-(dihydrolipoyl)lysine; [Dihydrolipoyllysine-residue succinyltransferase] S-succinyldihydrolipoyllysine; [Dihydrolipoyllysine-residue acetyltransferase] S-acetyldihydrolipoyllysine

Modules complete in this genome
  Citrate cycle, first carbon oxidation, oxaloacetate => 2-oxoglutarate (M00010)
  Pyruvate oxidation, pyruvate => acetyl-CoA (M00307)

Related pathways
  Glycolysis / Gluconeogenesis; Ascorbate and aldarate metabolism; Fatty acid biosynthesis; Fatty acid elongation; Fatty acid degradation; Oxidative phosphorylation; Arginine biosynthesis; Alanine, aspartate and glutamate metabolism; Valine, leucine and isoleucine degradation; Tyrosine metabolism; D-Amino acid metabolism; Glyoxylate and dicarboxylate metabolism
